Pathway: Styrene degradation - Bradyrhizobium barranii subsp. barranii
KEGG pathway bban00643
Organism: Bradyrhizobium barranii subsp. barranii (Prokaryotes > Bacteria > Alphaproteobacteria > Bradyrhizobium)
Genes are placed on KEGG's reference pathway by orthology. The organism may not use every step.
Class: Metabolism > Xenobiotics biodegradation and metabolism

Reactions:
- Homogentisate => 4-Maleylacetoacetate. Homogentisate + Oxygen <=> 4-Maleylacetoacetate (R02519, EC 1.13.11.5). Catalysed by homogentisate 1,2-dioxygenase: hmgA (J4G43_003570).
- 4-Maleylacetoacetate <=> 4-Fumarylacetoacetate (R03181, EC 5.2.1.2). Catalysed by maleylacetoacetate isomerase: maiA (J4G43_049160).
- 4-Fumarylacetoacetate => Fumarate + Acetoacetate. Acetoacetate + Fumarate <=> 4-Fumarylacetoacetate + H2O (R01364, EC 3.7.1.2). Catalysed by fumarylacetoacetase: fahA (J4G43_003575).
- Acrylonitrile => Acrylamide. Acrylamide <=> Acrylonitrile + H2O (R05379, EC 4.2.1.84). Catalysed by nitrile hydratase subunit alpha: nthA (J4G43_026540); nitrile hydratase subunit beta: nthB (J4G43_026535).
- Acrylamide => Acrylic acid. Acrylic acid + Ammonia <=> Acrylamide + H2O (R05551, EC 3.5.1.4). Catalysed by amidase: J4G43_011030, J4G43_016685, J4G43_018690, J4G43_029110, J4G43_034605, J4G43_034645, J4G43_041475, J4G43_048005, J4G43_050325, J4G43_050575, J4G43_051225.
- 3-Vinylcatechol => 2-Hydroxy-6-oxoocta-2,4,7-trienoate. 3-Vinylcatechol + Oxygen <=> 2-Hydroxy-6-oxoocta-2,4,7-trienoate (R05404, EC 1.13.11.2). Catalysed by catechol 2,3-dioxygenase: J4G43_011070, J4G43_050980.
- Styrene => (S)-2-Phenyloxirane. Styrene + FADH2 + Oxygen <=> (S)-2-Phenyloxirane + FAD + H2O (R05488, EC 1.14.14.11). Catalysed by styrene monooxygenase: J4G43_004460; styrene monooxygenase reductase component: J4G43_004465.
- Phenylacetonitrile => 2-Phenylacetamide. Phenylacetonitrile + H2O <=> 2-Phenylacetamide (R07854, EC 4.2.1.84). Catalysed by nitrile hydratase subunit alpha: nthA; nitrile hydratase subunit beta: nthB.
- 2-Phenylacetamide => Phenylacetic acid. 2-Phenylacetamide + H2O <=> Phenylacetic acid + Ammonia (R02540, EC 3.5.1.4). Catalysed by amidase: J4G43_011030, J4G43_016685, J4G43_018690, J4G43_029110, J4G43_034605, J4G43_034645, J4G43_041475, J4G43_048005, J4G43_050325, J4G43_050575, J4G43_051225.
- Phenylacetonitrile => Phenylacetic acid. Phenylacetonitrile + 2 H2O <=> Phenylacetic acid + Ammonia (R07855, EC 3.5.5.1). Catalysed by nitrilase: J4G43_031105.
